IMP biosynthesis via salvage pathway in Brevibacillus borstelensis AK1

Class: Purine metabolism. Proteins placed by automatic annotation (unreviewed entries).

Sub-pathway: IMP from hypoxanthine
Step 1 of 1: hypoxanthine phosphoribosyltransferase (EC 2.4.2.8). Genes: I532_19237 (M8DCJ5)
  GMP + diphosphate = guanine + 5-phospho-alpha-D-ribose 1-diphosphate [RHEA:25424]
  IMP + diphosphate = hypoxanthine + 5-phospho-alpha-D-ribose 1-diphosphate [RHEA:17973]
